A KEGG organism pathway
Organism: Kiritimatiella glycovorans (Prokaryotes > Bacteria > Kiritimatiellota > Kiritimatiella)
Derived from the reference map by orthology, which does not show that the pathway is active here.

Reactions:
- Sulfatide => Galactosylceramide. Sulfatide + H2O <=> Galactosylceramide + Sulfate (R04856, EC 3.1.6.1, 3.1.6.8). Catalysed by arylsulfatase: L21SP4_02331; arylsulfatase A: atsA_13 (L21SP4_00779), atsA_15 (L21SP4_00930), atsA_10 (L21SP4_00536), atsA_3 (L21SP4_00158).
- Lactosylceramide => Glucosylceramide. Lactosylceramide + H2O <=> Glucosylceramide + D-Galactose (R03355, EC 3.2.1.23). Catalysed by beta-galactosidase: lacZ (L21SP4_02132).
- Lactosylceramide sulfate => Lactosylceramide. Lactosylceramide sulfate + H2O <=> Lactosylceramide + Sulfate (R12961, EC 3.1.6.8). Catalysed by arylsulfatase A: atsA_13, atsA_15, atsA_10, atsA_3.

This pathway is Sphingolipid metabolism - Kiritimatiella glycovorans.
KEGG pathway vbl00600
Class: Metabolism > Lipid metabolism
